L-isoleucine biosynthesis in Zygosaccharomyces bailii CLIB 213

Class: Amino-acid biosynthesis. Proteins placed by automatic annotation (unreviewed entries).

Sub-pathway: 2-oxobutanoate from L-threonine
Step 1 of 1: threonine ammonia-lyase (EC 4.3.1.19). Genes: BN860_02366g (A0A8J2TA96)
  L-threonine = 2-oxobutanoate + NH4(+) [RHEA:22108]

Sub-pathway: L-isoleucine from 2-oxobutanoate
Step 1 of 4: acetolactate synthase (EC 2.2.1.6). Genes: BN860_06700g (A0A8J2T6J5)
  2 pyruvate + H(+) = (2S)-2-acetolactate + CO2 [RHEA:25249]
Step 2 of 4: ketol-acid reductoisomerase (NADP(+)) (EC 1.1.1.86); ketol-acid reductoisomerase [NAD(P)(+)] (EC 1.1.1.383). Genes: BN860_15610g (A0A8J2T4N1)
  (2R)-2,3-dihydroxy-3-methylbutanoate + NADP(+) = (2S)-2-acetolactate + NADPH + H(+) [RHEA:22068]
  (2R,3R)-2,3-dihydroxy-3-methylpentanoate + NADP(+) = (S)-2-ethyl-2-hydroxy-3-oxobutanoate + NADPH + H(+) [RHEA:13493]
Step 3 of 4: dihydroxy-acid dehydratase (EC 4.2.1.9). Genes: BN860_15082g (A0A8J2X8I7)
  (2R)-2,3-dihydroxy-3-methylbutanoate = 3-methyl-2-oxobutanoate + H2O [RHEA:24809]
  (2R,3R)-2,3-dihydroxy-3-methylpentanoate = (S)-3-methyl-2-oxopentanoate + H2O [RHEA:27694]

Not placed at a step:
Other members. Genes: BN860_01200g (A0A8J2X8N1)
